Organism: Marinobacter vinifirmus. Proteins placed by automatic annotation (unreviewed entries).

Member: 3-(3-hydroxy-phenyl)propanoic acid hydroxylase (EC 1.14.13.127). Genes: mhpA (B9Q17_06550, A0A7Z1DST5)
  3-(3-hydroxyphenyl)propanoate + NADH + O2 + H(+) = 3-(2,3-dihydroxyphenyl)propanoate + NAD(+) + H2O [RHEA:24785]
  (2E)-3-(3-hydroxyphenyl)prop-2-enoate + NADH + O2 + H(+) = (2E)-3-(2,3-dihydroxyphenyl)prop-2-enoate + NAD(+) + H2O [RHEA:27846]
Member: 3-carboxyethylcatechol 2,3-dioxygenase (EC 1.13.11.16). Genes: mhpB (B9Q17_06555, A0A7Z1DSU6)
  (2E)-3-(2,3-dihydroxyphenyl)prop-2-enoate + O2 = (2Z,4E,7E)-2-hydroxy-6-oxonona-2,4,7-trienedioate + H(+) [RHEA:25054]
  3-(2,3-dihydroxyphenyl)propanoate + O2 = (2Z,4E)-2-hydroxy-6-oxonona-2,4-dienedioate + H(+) [RHEA:23840]

Pathway: 3-phenylpropanoate degradation (aromatic compound metabolism) in Marinobacter vinifirmus.
